A KEGG organism pathway
Organism: Trichormus variabilis (Prokaryotes > Bacteria > Cyanobacteriota > Trichormus)
Derived from the reference map by orthology, which does not show that the pathway is active here.

[Reaction sequence 1]
Step 1: D-Glucose 1-phosphate => dTDP-glucose. dTTP + D-Glucose 1-phosphate <=> Diphosphate + dTDP-glucose (R02328, EC 2.7.7.24). Catalysed by glucose-1-phosphate thymidylyltransferase: Ava_3356.
Step 2: dTDP-glucose => dTDP-4-oxo-6-deoxy-D-glucose. dTDP-glucose <=> dTDP-4-oxo-6-deoxy-D-glucose + H2O (R06513, EC 4.2.1.46). Catalysed by dTDP-glucose 4,6-dehydratase: Ava_2639.
Step 3: dTDP-4-oxo-6-deoxy-D-glucose <=> dTDP-4-dehydro-beta-L-rhamnose (R06514, EC 5.1.3.13). Catalysed by dTDP-4-dehydrorhamnose 3,5-epimerase: Ava_3354, Ava_1113.
Step 4: dTDP-4-dehydro-beta-L-rhamnose => dTDP-L-rhamnose. dTDP-L-rhamnose + NADP+ <=> dTDP-4-dehydro-beta-L-rhamnose + NADPH + H+ (R02777, EC 1.1.1.133). Catalysed by dTDP-4-dehydrorhamnose reductase: Ava_3653, Ava_3355.

[Further reactions]
* 1D-myo-Inositol 3-phosphate => myo-Inositol. 1D-myo-Inositol 3-phosphate + H2O <=> myo-Inositol + Orthophosphate (R01187, EC 3.1.3.25). Catalysed by myo-inositol-1(or 4)-monophosphatase: Ava_3333, Ava_0983.
* D-Glucose => D-Glucose 6-phosphate. ATP + D-Glucose <=> ADP + D-Glucose 6-phosphate (R00299, EC 2.7.1.2). Catalysed by glucokinase: Ava_0933; glucokinase: Ava_2265, Ava_4339.

This pathway is Streptomycin biosynthesis - Trichormus variabilis.
KEGG pathway ava00521
Class: Metabolism > Biosynthesis of other secondary metabolites

[Modules complete in this genome]
* dTDP-L-Rha biosynthesis, Glc-1P => dTDP-L-Rha (M00793)
